Biosynthesis of various plant secondary metabolites - Lacticaseibacillus paracasei BL23
KEGG pathway lcb00999
Organism: Lacticaseibacillus paracasei BL23 (Prokaryotes > Bacteria > Bacilli > Lacticaseibacillus)
Genes are placed on KEGG's reference pathway by orthology. The organism may not use every step.
Class: Metabolism > Biosynthesis of other secondary metabolites

## Reactions
- L-Methionine => S-Adenosyl-L-methionine. Orthophosphate + Diphosphate + S-Adenosyl-L-methionine <=> ATP + L-Methionine + H2O (R00177, EC 2.5.1.6). Catalysed by S-adenosylmethionine synthetase: metK (LCABL_09430).
- cis-beta-D-Glucosyl-2-hydroxycinnamate => cis-2-Hydroxycinnamate. cis-beta-D-Glucosyl-2-hydroxycinnamate + H2O <=> cis-2-Hydroxycinnamate + D-Glucose (R04998, EC 3.2.1.21). Catalysed by beta-glucosidase: bglB (LCABL_07640).
